Carubv10008300m.g targets
Capsella rubella, PlantRegMap

Method: promoter scan with the factor's binding motif, no further support

Genes with the motif in their promoter (578):
Carubv10006006m.g, Carubv10019453m.g, Carubv10014219m.g, Carubv10003434m.g, Carubv10006390m.g, Carubv10007909m.g, Carubv10007851m.g, Carubv10028180m.g, Carubv10027434m.g, Carubv10018645m.g, Carubv10005566m.g, Carubv10008832m.g, Carubv10021592m.g, Carubv10012968m.g, Carubv10023860m.g, Carubv10017480m.g, Carubv10015002m.g, Carubv10009268m.g, Carubv10014159m.g, Carubv10025115m.g, Carubv10010490m.g, Carubv10013024m.g, Carubv10008201m.g, Carubv10022444m.g, Carubv10022713m.g,
Carubv10015816m.g, Carubv10011586m.g, Carubv10027292m.g, Carubv10004339m.g, Carubv10001663m.g, Carubv10014125m.g, Carubv10024537m.g, Carubv10000067m.g, Carubv10006736m.g, Carubv10022577m.g, Carubv10023324m.g, Carubv10008119m.g, Carubv10003365m.g, Carubv10018932m.g, Carubv10003150m.g, Carubv10000944m.g, Carubv10000165m.g, Carubv10018255m.g, Carubv10011045m.g, Carubv10006844m.g, Carubv10006467m.g, Carubv10023351m.g, Carubv10016140m.g, Carubv10003302m.g, Carubv10018685m.g,
Carubv10017391m.g, Carubv10001407m.g, Carubv10013735m.g, Carubv10010450m.g, Carubv10006334m.g, Carubv10028112m.g, Carubv10024309m.g, Carubv10019679m.g, Carubv10003560m.g, Carubv10007279m.g, Carubv10001103m.g, Carubv10008263m.g, Carubv10015191m.g, Carubv10025369m.g, Carubv10007736m.g, Carubv10002518m.g, Carubv10006586m.g, Carubv10027704m.g, Carubv10003791m.g, Carubv10004027m.g, Carubv10021777m.g, Carubv10001529m.g, Carubv10011551m.g, Carubv10015361m.g, Carubv10001747m.g,
Carubv10027429m.g, Carubv10014792m.g, Carubv10011115m.g, Carubv10007557m.g, Carubv10021164m.g, Carubv10011049m.g, Carubv10018675m.g, Carubv10018170m.g, Carubv10012296m.g, Carubv10024487m.g, Carubv10002772m.g, Carubv10028381m.g, Carubv10022126m.g, Carubv10018162m.g, Carubv10009227m.g, Carubv10007446m.g, Carubv10011080m.g, Carubv10005808m.g, Carubv10018591m.g, Carubv10008368m.g, Carubv10025144m.g, Carubv10026191m.g, Carubv10004302m.g, Carubv10024908m.g, Carubv10002735m.g,
Carubv10013732m.g, Carubv10007332m.g, Carubv10000866m.g, Carubv10025905m.g, Carubv10006543m.g, Carubv10009509m.g, Carubv10024424m.g, Carubv10000113m.g, Carubv10007124m.g, Carubv10025002m.g, Carubv10028427m.g, Carubv10023799m.g, Carubv10008360m.g, Carubv10006832m.g, Carubv10011976m.g, Carubv10023487m.g, Carubv10027474m.g, Carubv10009615m.g, Carubv10011335m.g, Carubv10012624m.g, Carubv10008133m.g, Carubv10024691m.g, Carubv10017551m.g, Carubv10026844m.g, Carubv10011415m.g,
Carubv10009456m.g, Carubv10012025m.g, Carubv10027007m.g, Carubv10025560m.g, Carubv10009574m.g, Carubv10015320m.g, Carubv10008040m.g, Carubv10011464m.g, Carubv10001690m.g, Carubv10001122m.g, Carubv10012726m.g, Carubv10015785m.g, Carubv10019111m.g, Carubv10010505m.g, Carubv10026127m.g, Carubv10021496m.g, Carubv10015008m.g, Carubv10001716m.g, Carubv10007150m.g, Carubv10008114m.g, Carubv10012751m.g, Carubv10011394m.g, Carubv10009377m.g, Carubv10019573m.g, Carubv10012480m.g,
Carubv10027248m.g, Carubv10000332m.g, Carubv10026487m.g, Carubv10007525m.g, Carubv10010004m.g, Carubv10015688m.g, Carubv10011277m.g, Carubv10018115m.g, Carubv10019371m.g, Carubv10021525m.g, Carubv10024553m.g, Carubv10012593m.g, Carubv10011677m.g, Carubv10015507m.g, Carubv10024580m.g, Carubv10024504m.g, Carubv10007368m.g, Carubv10004305m.g, Carubv10015957m.g, Carubv10000281m.g, Carubv10010365m.g, Carubv10022336m.g, Carubv10004232m.g, Carubv10016633m.g, Carubv10025864m.g,
Carubv10007502m.g, Carubv10028046m.g, Carubv10010801m.g, Carubv10026161m.g, Carubv10005598m.g, Carubv10001462m.g, Carubv10003457m.g, Carubv10013125m.g, Carubv10007018m.g, Carubv10017108m.g, Carubv10004003m.g, Carubv10002208m.g, Carubv10016190m.g, Carubv10003540m.g, Carubv10013396m.g, Carubv10006661m.g, Carubv10001043m.g, Carubv10003441m.g, Carubv10016034m.g, Carubv10011245m.g, Carubv10003653m.g, Carubv10025341m.g, Carubv10010126m.g, Carubv10025382m.g, Carubv10019315m.g,
Carubv10007951m.g, Carubv10017815m.g, Carubv10028613m.g, Carubv10005619m.g, Carubv10007499m.g, Carubv10028152m.g, Carubv10024808m.g, Carubv10003282m.g, Carubv10026473m.g, Carubv10020249m.g, Carubv10012611m.g, Carubv10006678m.g, Carubv10018907m.g, Carubv10014684m.g, Carubv10015458m.g, Carubv10026538m.g, Carubv10027701m.g, Carubv10027333m.g, Carubv10025245m.g, Carubv10010278m.g, Carubv10016141m.g, Carubv10002481m.g, Carubv10004075m.g, Carubv10016498m.g, Carubv10021826m.g,
Carubv10010290m.g, Carubv10018112m.g, Carubv10012302m.g, Carubv10012129m.g, Carubv10024810m.g, Carubv10007987m.g, Carubv10015399m.g, Carubv10018405m.g, Carubv10023084m.g, Carubv10028088m.g, Carubv10014614m.g, Carubv10001353m.g, Carubv10028692m.g, Carubv10007488m.g, Carubv10025689m.g, Carubv10028002m.g, Carubv10007902m.g, Carubv10018887m.g, Carubv10017345m.g, Carubv10003289m.g, Carubv10005722m.g, Carubv10003385m.g, Carubv10015737m.g, Carubv10011587m.g, Carubv10020424m.g,
Carubv10007085m.g, Carubv10028684m.g, Carubv10012304m.g, Carubv10004195m.g, Carubv10019707m.g, Carubv10000338m.g, Carubv10005762m.g, Carubv10024585m.g, Carubv10014111m.g, Carubv10018383m.g, Carubv10013359m.g, Carubv10021145m.g, Carubv10017964m.g, Carubv10021766m.g, Carubv10005675m.g, Carubv10004549m.g, Carubv10028621m.g, Carubv10009472m.g, Carubv10003000m.g, Carubv10023341m.g, Carubv10000388m.g, Carubv10026525m.g, Carubv10018373m.g, Carubv10000304m.g, Carubv10019249m.g,
Carubv10015180m.g, Carubv10024650m.g, Carubv10022043m.g, Carubv10001284m.g, Carubv10013477m.g, Carubv10011022m.g, Carubv10027560m.g, Carubv10027473m.g, Carubv10013149m.g, Carubv10001874m.g, Carubv10011278m.g, Carubv10003890m.g, Carubv10018486m.g, Carubv10000328m.g, Carubv10008919m.g, Carubv10028455m.g, Carubv10015999m.g, Carubv10015247m.g, Carubv10021373m.g, Carubv10013290m.g, Carubv10022144m.g, Carubv10022733m.g, Carubv10021329m.g, Carubv10027818m.g, Carubv10000080m.g,
Carubv10010174m.g, Carubv10005133m.g, Carubv10003912m.g, Carubv10006037m.g, Carubv10022519m.g, Carubv10006364m.g, Carubv10017834m.g, Carubv10014119m.g, Carubv10005305m.g, Carubv10016848m.g, Carubv10026488m.g, Carubv10027999m.g, Carubv10004464m.g, Carubv10012881m.g, Carubv10018224m.g, Carubv10009598m.g, Carubv10006447m.g, Carubv10023931m.g, Carubv10026729m.g, Carubv10003978m.g, Carubv10021968m.g, Carubv10024982m.g, Carubv10003349m.g, Carubv10014812m.g, Carubv10015565m.g,
Carubv10004174m.g, Carubv10016423m.g, Carubv10010078m.g, Carubv10011387m.g, Carubv10012037m.g, Carubv10005788m.g, Carubv10015285m.g, Carubv10015238m.g, Carubv10006426m.g, Carubv10025237m.g, Carubv10018452m.g, Carubv10004438m.g, Carubv10028373m.g, Carubv10011845m.g, Carubv10014046m.g, Carubv10021130m.g, Carubv10005777m.g, Carubv10011943m.g, Carubv10027426m.g, Carubv10006591m.g, Carubv10007504m.g, Carubv10027107m.g, Carubv10020170m.g, Carubv10000211m.g, Carubv10003288m.g,
Carubv10012922m.g, Carubv10016383m.g, Carubv10014967m.g, Carubv10022756m.g, Carubv10026415m.g, Carubv10024554m.g, Carubv10016062m.g, Carubv10000261m.g, Carubv10016452m.g, Carubv10011118m.g, Carubv10015451m.g, Carubv10025156m.g, Carubv10024847m.g, Carubv10017348m.g, Carubv10016796m.g, Carubv10001392m.g, Carubv10024290m.g, Carubv10011857m.g, Carubv10019980m.g, Carubv10008654m.g, Carubv10002875m.g, Carubv10025732m.g, Carubv10014033m.g, Carubv10000576m.g, Carubv10010033m.g,
Carubv10004881m.g, Carubv10002566m.g, Carubv10025976m.g, Carubv10024636m.g, Carubv10010035m.g, Carubv10025533m.g, Carubv10008822m.g, Carubv10006970m.g, Carubv10014515m.g, Carubv10009318m.g, Carubv10021642m.g, Carubv10002191m.g, Carubv10016063m.g, Carubv10024185m.g, Carubv10024181m.g, Carubv10020183m.g, Carubv10020212m.g, Carubv10007379m.g, Carubv10000029m.g, Carubv10013861m.g, Carubv10007905m.g, Carubv10010380m.g, Carubv10026056m.g, Carubv10001030m.g, Carubv10001739m.g,
Carubv10025660m.g, Carubv10028438m.g, Carubv10002538m.g, Carubv10027972m.g, Carubv10001244m.g, Carubv10006135m.g, Carubv10003328m.g, Carubv10001432m.g, Carubv10017335m.g, Carubv10011365m.g, Carubv10012075m.g, Carubv10025710m.g, Carubv10020711m.g, Carubv10011664m.g, Carubv10021768m.g, Carubv10005561m.g, Carubv10009729m.g, Carubv10003450m.g, Carubv10011765m.g, Carubv10005941m.g, Carubv10024136m.g, Carubv10012545m.g, Carubv10004837m.g, Carubv10013652m.g, Carubv10017339m.g,
Carubv10018532m.g, Carubv10020997m.g, Carubv10011063m.g, Carubv10000249m.g, Carubv10027850m.g, Carubv10024242m.g, Carubv10027909m.g, Carubv10001505m.g, Carubv10019268m.g, Carubv10000143m.g, Carubv10015163m.g, Carubv10003860m.g, Carubv10005353m.g, Carubv10019144m.g, Carubv10008854m.g, Carubv10026180m.g, Carubv10025435m.g, Carubv10012208m.g, Carubv10018606m.g, Carubv10004118m.g, Carubv10010939m.g, Carubv10020704m.g, Carubv10012715m.g, Carubv10021308m.g, Carubv10018336m.g,
Carubv10001279m.g, Carubv10003973m.g, Carubv10018095m.g, Carubv10026851m.g, Carubv10024544m.g, Carubv10025468m.g, Carubv10018652m.g, Carubv10014045m.g, Carubv10003628m.g, Carubv10023036m.g, Carubv10015368m.g, Carubv10023887m.g, Carubv10012497m.g, Carubv10023838m.g, Carubv10018322m.g, Carubv10016337m.g, Carubv10001599m.g, Carubv10024743m.g, Carubv10010555m.g, Carubv10019040m.g, Carubv10027644m.g, Carubv10024413m.g, Carubv10013947m.g, Carubv10002945m.g, Carubv10014617m.g,
Carubv10002331m.g, Carubv10000787m.g, Carubv10025534m.g, Carubv10019349m.g, Carubv10008284m.g, Carubv10023837m.g, Carubv10023147m.g, Carubv10027206m.g, Carubv10004081m.g, Carubv10019460m.g, Carubv10011977m.g, Carubv10017769m.g, Carubv10025608m.g, Carubv10013098m.g, Carubv10006408m.g, Carubv10006776m.g, Carubv10020018m.g, Carubv10003206m.g, Carubv10012458m.g, Carubv10006503m.g, Carubv10013605m.g, Carubv10028640m.g, Carubv10022312m.g, Carubv10025372m.g, Carubv10011802m.g,
Carubv10011812m.g, Carubv10024250m.g, Carubv10025655m.g, Carubv10015192m.g, Carubv10011868m.g, Carubv10027946m.g, Carubv10026604m.g, Carubv10010924m.g, Carubv10002700m.g, Carubv10023782m.g, Carubv10012731m.g, Carubv10016352m.g, Carubv10005833m.g, Carubv10025318m.g, Carubv10002975m.g, Carubv10009666m.g, Carubv10011473m.g, Carubv10024197m.g, Carubv10024818m.g, Carubv10011897m.g, Carubv10013804m.g, Carubv10017005m.g, Carubv10014411m.g, Carubv10005475m.g, Carubv10006462m.g,
Carubv10006035m.g, Carubv10009049m.g, Carubv10014863m.g, Carubv10004329m.g, Carubv10022964m.g, Carubv10016061m.g, Carubv10017955m.g, Carubv10025885m.g, Carubv10005667m.g, Carubv10012126m.g, Carubv10025625m.g, Carubv10019950m.g, Carubv10007362m.g, Carubv10004620m.g, Carubv10019662m.g, Carubv10022751m.g, Carubv10018804m.g, Carubv10006974m.g, Carubv10006443m.g, Carubv10007563m.g, Carubv10019537m.g, Carubv10011926m.g, Carubv10009486m.g, Carubv10009195m.g, Carubv10020844m.g,
Carubv10011540m.g, Carubv10007794m.g, Carubv10004581m.g, Carubv10006057m.g, Carubv10013070m.g, Carubv10013150m.g, Carubv10003492m.g, Carubv10015757m.g, Carubv10027905m.g, Carubv10028528m.g, Carubv10010347m.g, Carubv10012945m.g, Carubv10012780m.g, Carubv10004542m.g, Carubv10016753m.g, Carubv10022572m.g, Carubv10002648m.g, Carubv10010978m.g, Carubv10014599m.g, Carubv10006347m.g, Carubv10002841m.g, Carubv10004380m.g, Carubv10019383m.g, Carubv10002061m.g, Carubv10019417m.g,
Carubv10004843m.g, Carubv10025599m.g, Carubv10028179m.g
